Organism: Homo sapiens
Category: Metabolite Pathway / Drug Action

Summary:
Tropisetron is an indole derivative. Tropisetron competitively binds to and blocks the action of serotonin at 5HT3 receptors peripherally on vagus nerve terminals located in the gastrointestinal (GI) tract as well as centrally in the chemoreceptor trigger zone (CTZ) of the area postrema of the central nervous system (CNS). This results in the suppression of chemotherapy- and radiotherapy-induced nausea and vomiting.

Proteins:
5-hydroxytryptamine receptor 3A (HTR3A, P46098); Voltage-dependent P/Q-type calcium channel subunit alpha-1A (CACNA1A, O00555); Voltage-dependent L-type calcium channel subunit beta-1 (CACNB1, Q02641); Voltage-dependent calcium channel subunit alpha-2/delta-2 (CACNA2D2, Q9NY47); Synaptic vesicular amine transporter (SLC18A2, Q05940); Sodium-dependent serotonin transporter (SLC6A4, P31645); Tryptophan 5-hydroxylase 1 (TPH1, P17752); Aromatic-L-amino-acid decarboxylase (DDC, P20711)

Compounds and other labels in the diagram:
4a-Hydroxytetrahydrobiopterin; 5-Hydroxy-L-tryptophan; Activation; Calcium; Carbon dioxide; L-Tryptophan; Oxygen; Pyridoxal 5'-phosphate; Serotonin; Sodium; Tetrahydrobiopterin

Reactions among these elements:
1. L-Tryptophan + Tetrahydrobiopterin + Oxygen => 5-Hydroxy-L-tryptophan + 4a-Hydroxytetrahydrobiopterin; enzyme: Tryptophan 5-hydroxylase 1 (TPH1)
2. 5-Hydroxy-L-tryptophan => Serotonin + Carbon dioxide; enzyme: Aromatic-L-amino-acid decarboxylase (DDC)

References:
PMID 29126136, PMID 2377472, PMID 7986090, PMID 15489334, PMID 2590185, PMID 1612608, PMID 1540578, PMID 11176968, PMID 10049321, PMID 8898206, PMID 1385409, PMID 1309651, PMID 7916667, PMID 9880589, PMID 10766861, PMID 10762351, PMID 8095030, PMID 8245983, PMID 7905859

Pathway: Tropisetron Serotonin antagonist Action Pathway (SMP0126780)